Lipid IV(A) biosynthesis in Chitinilyticum piscinae

Class: Glycolipid biosynthesis. Proteins placed by automatic annotation (unreviewed entries).

Sub-pathway: lipid IV(A) from (3R)-3-hydroxytetradecanoyl-[acyl-carrier-protein] and UDP-N-acetyl-alpha-D-glucosamine
Step 1 of 6: acyl-[acyl-carrier-protein]--UDP-N-acetylglucosamine O-acyltransferase (EC 2.3.1.129). Genes: lpxA (INR99_08560, A0A8J7K1L7)
  a (3R)-hydroxyacyl-[ACP] + UDP-N-acetyl-alpha-D-glucosamine = a UDP-3-O-[(3R)-3-hydroxyacyl]-N-acetyl-alpha-D-glucosamine + holo-[ACP] [RHEA:67812]
Step 2 of 6: UDP-3-O-acyl-N-acetylglucosamine deacetylase (EC 3.5.1.108). Genes: lpxC (INR99_01750, A0A8J7FW56)
  a UDP-3-O-[(3R)-3-hydroxyacyl]-N-acetyl-alpha-D-glucosamine + H2O = a UDP-3-O-[(3R)-3-hydroxyacyl]-alpha-D-glucosamine + acetate [RHEA:67816]
Step 4 of 6: UDP-2,3-diacylglucosamine diphosphatase (EC 3.6.1.54). Genes: lpxH (INR99_13225, A0A8J7FNX8)
  UDP-2-N,3-O-bis[(3R)-3-hydroxytetradecanoyl]-alpha-D-glucosamine + H2O = 2-N,3-O-bis[(3R)-3-hydroxytetradecanoyl]-alpha-D-glucosaminyl 1-phosphate + UMP + 2 H(+) [RHEA:25213]
Step 6 of 6: tetraacyldisaccharide 4'-kinase (EC 2.7.1.130). Genes: lpxK (INR99_04025, A0A8J7FIN6)
  a lipid A disaccharide + ATP = a lipid IVA + ADP + H(+) [RHEA:67840]
